Organism: Rhizopus azygosporus. Proteins placed by automatic annotation (unreviewed entries).

Sub-pathway: prephenate from chorismate
Step 1 of 1: chorismate mutase (EC 5.4.99.5). Genes: ARO7 (CU097_013284, A0A367KFI9)
  chorismate = prephenate [RHEA:13897]
Step 1 of 1: chorismate mutase (EC 5.4.99.5); prephenate dehydratase (EC 4.2.1.51). Genes: CU097_014141 (A0A367KA94)
  chorismate = prephenate [RHEA:13897]
  prephenate + H(+) = 3-phenylpyruvate + CO2 + H2O [RHEA:21648]

Pathway: prephenate biosynthesis (metabolic intermediate biosynthesis) in Rhizopus azygosporus.
